MapMan bin: Chromatin organisation > nucleosome remodeling > SWI/SNF chromatin remodeling complexes > core modules > component SWI3
Species: Trochodendron aralioides
Database: MapMan bin assignment (PLAZA 5.0)
Identifier: 12.4.1.1.2
Parent bin: Chromatin organisation > nucleosome remodeling > SWI/SNF chromatin remodeling complexes > core modules

Genes assigned to this bin (5):
- TAR376G1110
- TAR376G1201
- TAR622G1388
- TAR628G1043
- TAR628G1385
